Pyrimidine salvage in Opitutae bacterium ISCC 51

Genome GCA_014529665.2 (Verrucomicrobiota); 9 of 11 orthologous groups present.

- Cdd, Cytidine deaminase (COG0295; EC 3.5.4.5): F7C95_00735 (QXD24465.1, 132 aa)
  (1) cytidine + H2O + H(+) = uridine + NH4(+). (2) 2'-deoxycytidine + H2O + H(+) = 2'-deoxyuridine + NH4(+)
- SsnA, Cytosine deaminase (COG0402; EC 3.5.4.1): F7C95_09485 (QXD26080.1, 406 aa), F7C95_09495 (QXD26082.1, 426 aa), F7C95_11970 (QXD22662.1, 440 aa), F7C95_14660 (QXD23161.1, 460 aa)
  cytosine + H2O + H(+) = uracil + NH4(+)
- Upp, Uracil phosphoribosyltransferase (COG0035; EC 2.4.2.9): F7C95_12535 (QXD22767.1, 205 aa)
  UMP + diphosphate = 5-phospho-alpha-D-ribose 1-diphosphate + uracil
- PyrR, Uracil phosphoribosyltransferase (COG2065; EC 2.4.2.9): F7C95_13820 (QXD23004.1, 177 aa)
  UMP + diphosphate = 5-phospho-alpha-D-ribose 1-diphosphate + uracil
- DeoA, Thymidine phosphorylase (COG0213; EC 2.4.2.4): F7C95_00720 (QXD24463.1, 446 aa), F7C95_01765 (QXD24657.1, 447 aa)
  thymidine + phosphate = 2-deoxy-alpha-D-ribose 1-phosphate + thymine
- NrdB, Ribonucleotide reductase beta subunit (COG0208; EC 1.17.4.1): F7C95_18830 (QXD23941.1, 361 aa)
  a 2'-deoxyribonucleoside 5'-diphosphate + [thioredoxin]-disulfide + H2O = a ribonucleoside 5'-diphosphate + [thioredoxin]-dithiol
- NrdA, Ribonucleotide reductase alpha subunit (COG0209; EC 1.17.4.1): F7C95_18825 (QXD23940.1, 1081 aa)
  a 2'-deoxyribonucleoside 5'-diphosphate + [thioredoxin]-disulfide + H2O = a ribonucleoside 5'-diphosphate + [thioredoxin]-dithiol
- Tdk, Thymidine kinase (COG1435; EC 2.7.1.21): F7C95_08925 (QXD25987.1, 191 aa)
  thymidine + ATP = dTMP + ADP + H(+)
- Udp, Uridine phosphorylase (COG2820; EC 2.4.2.3): F7C95_03575 (QXD24991.1, 256 aa)
  uridine + phosphate = alpha-D-ribose 1-phosphate + uracil
Not found in this genome: Udk (COG0572), URH1 (COG1957)
